One subsystem of EMBL GEMs Rhodothermus marinus DSM 4252, a genome-scale metabolic model of Rhodothermus marinus DSM 4252: 9 reactions and 11 genes.
The model file names no subsystems; reactions are grouped by the subsystem or pathway that their identifiers have in BiGG, VMH, KEGG or MetaCyc, so a group may be only a fragment of its pathway.

- Ubiquinone-8 [cytosol] + D-Glucose [periplasm] + H2O [periplasm] → Ubiquinol-8 [cytosol] + D-Gluconate [periplasm] + H+ [periplasm]. Glucose dehydrogenase (ubiquinone-8 as acceptor) (periplasm), no gene assigned.
- H+ + Menaquinone 8 + Nicotinamide adenine dinucleotide - reduced → Menaquinol 8 + Nicotinamide adenine dinucleotide in the cytosol. NADH dehydrogenase (menaquinone-8 & 0 protons), encoded by WP_012842912.1.
- H+ + Nicotinamide adenine dinucleotide - reduced + Ubiquinone-8 → Nicotinamide adenine dinucleotide + Ubiquinol-8 in the cytosol. NADH dehydrogenase (ubiquinone-8 ), encoded by WP_012845059.1.
- H+ + Nicotinamide adenine dinucleotide phosphate - reduced + Ubiquinone-8 → Nicotinamide adenine dinucleotide phosphate + Ubiquinol-8 in the cytosol. NADPH Quinone Reductase (Ubiquinone-8), encoded by WP_012843969.1.
- H+ + Menaquinone 8 + Nicotinamide adenine dinucleotide phosphate - reduced → Menaquinol 8 + Nicotinamide adenine dinucleotide phosphate in the cytosol. NADPH Quinone Reductase (Menaquinone-8), encoded by WP_012842912.1.
- Nicotinamide adenine dinucleotide + Nicotinamide adenine dinucleotide phosphate - reduced → Nicotinamide adenine dinucleotide - reduced + Nicotinamide adenine dinucleotide phosphate in the cytosol. NAD transhydrogenase (EC 1.6.1.3), encoded by (WP_012844659.1 and WP_012844661.1) or (WP_012844659.1 and WP_012844660.1 and WP_012844661.1).
- H+ + Nicotinamide adenine dinucleotide phosphate - reduced + Ubiquinone → Nicotinamide adenine dinucleotide phosphate + Ubiquinol in the cytosol. QRr, encoded by WP_012843419.1.
- Nicotinamide adenine dinucleotide - reduced [cytosol] + Nicotinamide adenine dinucleotide phosphate [cytosol] + 2 H+ [periplasm] → 2 H+ [cytosol] + Nicotinamide adenine dinucleotide [cytosol] + Nicotinamide adenine dinucleotide phosphate - reduced [cytosol]. NAD(P) transhydrogenase (periplasm) (EC 1.6.1.1), encoded by WP_012844659.1 and WP_012844661.1.
- H+ + Nicotinamide adenine dinucleotide phosphate - reduced + Oxidized thioredoxin → Nicotinamide adenine dinucleotide phosphate + Reduced thioredoxin in the cytosol. Thioredoxin reductase (NADPH) (EC 1.8.1.9), encoded by WP_012842699.1 or WP_012842783.1 or WP_012844981.1 or WP_012845059.1 or (WP_012842698.1 and WP_012842699.1) or (WP_012842699.1 and WP_012842783.1).

Subsystem: Oxidative Phosphorylation